Organism: Nitratifractor salsuginis DSM 16511, genome GCF_000186245.1 (Campylobacterota); 17 of 20 orthologous groups of one pathway present.

- PurF, Glutamine phosphoribosylpyrophosphate amidotransferase (COG0034; EC 2.4.2.14): NITSA_RS03390 (WP_013553629.1, 454 aa)
  5-phospho-beta-D-ribosylamine + L-glutamate + diphosphate = 5-phospho-alpha-D-ribose 1-diphosphate + L-glutamine + H2O
- PurD, Phosphoribosylamine-glycine ligase (COG0151; EC 6.3.4.13): NITSA_RS02330 (WP_013553423.1, 424 aa)
  5-phospho-beta-D-ribosylamine + glycine + ATP = N(1)-(5-phospho-beta-D-ribosyl)glycinamide + ADP + phosphate + H(+)
- PurN, Folate-dependent phosphoribosylglycinamide formyltransferase (COG0299; EC 2.1.2.2): NITSA_RS01270 (WP_013553215.1, 185 aa)
  N(1)-(5-phospho-beta-D-ribosyl)glycinamide + (6R)-10-formyltetrahydrofolate = N(2)-formyl-N(1)-(5-phospho-beta-D-ribosyl)glycinamide + (6S)-5,6,7,8-tetrahydrofolate + H(+)
- PurT, Formate-dependent phosphoribosylglycinamide formyltransferase (COG0027; EC 2.1.2.-): NITSA_RS01255 (WP_013553212.1, 388 aa)
- PurU, Formyltetrahydrofolate hydrolase (COG0788; EC 3.5.1.10): NITSA_RS03000 (WP_013553554.1, 278 aa)
  (6R)-10-formyltetrahydrofolate + H2O = (6S)-5,6,7,8-tetrahydrofolate + formate + H(+)
- PurL1, Phosphoribosylformylglycinamidine (FGAM) synthase, synthetase domain (COG0046; EC 6.3.5.3): NITSA_RS06640 (WP_013554249.1, 741 aa)
  N(2)-formyl-N(1)-(5-phospho-beta-D-ribosyl)glycinamide + L-glutamine + ATP + H2O = 2-formamido-N(1)-(5-O-phospho-beta-D-ribosyl)acetamidine + L-glutamate + ADP + phosphate + H(+)
- PurL2, Phosphoribosylformylglycinamidine (FGAM) synthase, glutamine amidotransferase domain (COG0047; EC 6.3.5.3): NITSA_RS07660 (WP_013554449.1, 227 aa)
  N(2)-formyl-N(1)-(5-phospho-beta-D-ribosyl)glycinamide + L-glutamine + ATP + H2O = 2-formamido-N(1)-(5-O-phospho-beta-D-ribosyl)acetamidine + L-glutamate + ADP + phosphate + H(+)
- PurS, Phosphoribosylformylglycinamidine (FGAM) synthase, PurS subunit (COG1828; EC 6.3.5.3): NITSA_RS07655 (WP_013554448.1, 80 aa)
  N(2)-formyl-N(1)-(5-phospho-beta-D-ribosyl)glycinamide + L-glutamine + ATP + H2O = 2-formamido-N(1)-(5-O-phospho-beta-D-ribosyl)acetamidine + L-glutamate + ADP + phosphate + H(+)
- PurM, Phosphoribosylaminoimidazole (AIR) synthetase (COG0150; EC 6.3.3.1): NITSA_RS10675 (WP_013555038.1, 333 aa)
  2-formamido-N(1)-(5-O-phospho-beta-D-ribosyl)acetamidine + ATP = 5-amino-1-(5-phospho-beta-D-ribosyl)imidazole + ADP + phosphate + H(+)
- PurE, Phosphoribosylcarboxyaminoimidazole (NCAIR) mutase (COG0041; EC 5.4.99.18): NITSA_RS03530 (WP_013553656.1, 164 aa)
  5-carboxyamino-1-(5-phospho-D-ribosyl)imidazole + H(+) = 5-amino-1-(5-phospho-D-ribosyl)imidazole-4-carboxylate
- PurC, Phosphoribosylaminoimidazole-succinocarboxamide (SAICAR) synthase (COG0152; EC 6.3.2.6): NITSA_RS07650 (WP_013554447.1, 239 aa)
  5-amino-1-(5-phospho-D-ribosyl)imidazole-4-carboxylate + L-aspartate + ATP = (2S)-2-[5-amino-1-(5-phospho-beta-D-ribosyl)imidazole-4-carboxamido]succinate + ADP + phosphate + 2 H(+)
- PurB, Adenylosuccinate lyase (COG0015; EC 4.3.2.2): NITSA_RS00350 (WP_013553037.1, 445 aa)
  (1) N(6)-(1,2-dicarboxyethyl)-AMP = fumarate + AMP. (2) (2S)-2-[5-amino-1-(5-phospho-beta-D-ribosyl)imidazole-4-carboxamido]succinate = 5-amino-1-(5-phospho-beta-D-ribosyl)imidazole-4-carboxamide + fumarate
- PurH, Phosphoribosylaminoimidazolecarboxamide formyltransferase (AICAR transformylase) (COG0138; EC 2.1.2.3): NITSA_RS03665 (WP_013553683.1, 510 aa)
  (6R)-10-formyltetrahydrofolate + 5-amino-1-(5-phospho-beta-D-ribosyl)imidazole-4-carboxamide = 5-formamido-1-(5-phospho-D-ribosyl)imidazole-4-carboxamide + (6S)-5,6,7,8-tetrahydrofolate
- PurA, Adenylosuccinate synthase (COG0104; EC 6.3.4.4): NITSA_RS09780 (WP_013554873.1, 417 aa)
  IMP + L-aspartate + GTP = N(6)-(1,2-dicarboxyethyl)-AMP + GDP + phosphate + 2 H(+)
- GuaB, IMP dehydrogenase/GMP reductase (COG0516; EC 1.1.1.205): NITSA_RS07845 (WP_013554486.1, 481 aa)
  IMP + NAD(+) + H2O = XMP + NADH + H(+)
- GuaA1, GMP synthase, glutamine amidotransferase domain (COG0518; EC 6.3.5.2): NITSA_RS02170 (WP_013553391.1, 514 aa)
  XMP + L-glutamine + ATP + H2O = GMP + L-glutamate + AMP + diphosphate + 2 H(+)
- GuaA2, GMP synthase, PP-ATPase domain/subunit (COG0519; EC 6.3.5.2): NITSA_RS02170 (WP_013553391.1, 514 aa)
  XMP + L-glutamine + ATP + H2O = GMP + L-glutamate + AMP + diphosphate + 2 H(+)
Not found in this genome: PurK (COG0026), PurP (COG1759), PurO (COG3363)

Pathway or system: Purine biosynthesis.
